Protein lipoylation via endogenous pathway in Sistotremastrum suecicum HHB10207 ss-3

Class: Protein modification. Proteins placed by automatic annotation (unreviewed entries).

Sub-pathway: protein N(6)-(lipoyl)lysine from octanoyl-[acyl-carrier-protein]
Step 1 of 2: lipoyl(octanoyl) transferase (EC 2.3.1.181). Genes: SISSUDRAFT_1048753 (A0A166C996)
  octanoyl-[ACP] + L-lysyl-[protein] = N(6)-octanoyl-L-lysyl-[protein] + holo-[ACP] + H(+) [RHEA:17665]
Step 2 of 2: lipoyl synthase (EC 2.8.1.8). Genes: SISSUDRAFT_1039596 (A0A166IGK0)
  [[Fe-S] cluster scaffold protein carrying a second [4Fe-4S](2+) cluster] + N(6)-octanoyl-L-lysyl-[protein] + 2 oxidized [2Fe-2S]-[ferredoxin] + 2 S-adenosyl-L-methionine + 4 H(+) = [[Fe-S] cluster scaffold protein] + N(6)-[(R)-dihydrolipoyl]-L-lysyl-[protein] + 4 Fe(3+) + 2 hydrogen sulfide + 2 5'-deoxyadenosine + 2 L-methionine + 2 reduced [2Fe-2S]-[ferredoxin] [RHEA:16585]
